One subsystem of 1206721.4 (emmamglass/ProbioticsAndWomensHealth), a genome-scale metabolic model of Nocardia asiatica NBRC 100129: 12 reactions and 12 genes.
The model file names no subsystems; reactions are grouped by the subsystem or pathway that their identifiers have in BiGG, VMH, KEGG or MetaCyc, so a group may be only a fragment of its pathway.
The model names genes by KEGG entries, such as aori:SD37_16250. These are probably homologs, not this organism's own genes.

1. sedoheptulose 7-phosphate isomerase, EC 5.3.1.28
   Sedoheptulose7-phosphate ⇌ D-Glycero-D-manno-heptose7-phosphate  (cytosol)
   Genes: aori:SD37_16250

2. D-glycero-D-manno-heptose 7-phosphate kinase, EC 2.7.1.167
   ATP + D-Glycero-D-manno-heptose7-phosphate ⇌ D-Glycero-D-manno-heptose1-7-bisphosphate + ADP + H+  (cytosol)
   Genes: mpa:MAP_3252 or acti:UA75_10395 or nfr:ERS450000_01708 or ams:AMIS_50120

3. D-Glycero-Beta-D-Manno-Heptose 1,7-Bisphosphate 7-Phosphohydrolase, EC 3.1.3.82
   H2O + D-Glycero-D-manno-heptose1-7-bisphosphate ⇌ Phosphate + D-Glycero-D-manno-heptose1-phosphate  (cytosol)
   Genes: nfa:NFA_23940

4. D-glycero-D-manno-hepose 1-phosphate adenyltransferase, EC 2.7.7.70
   D-Glycero-D-manno-heptose1-phosphate + ATP → PPi + ADP-D-glycero-D-manno-heptose  (cytosol)
   Genes: mpa:MAP_3252 or acti:UA75_10395 or nfr:ERS450000_01708 or ams:AMIS_50120

5. ADP-D-glycero-D-manno-heptose 6-epimerase, EC 5.1.3.20
   ADP-D-glycero-D-manno-heptose ⇌ ADP-L-glycero-D-manno-heptose  (cytosol)
   Genes: psin:CAK95_17585

6. D-glycero-alpha-D-manno-heptose 7-phosphate aldose-ketose-isomerase, EC 5.3.1.28
   Sedoheptulose7-phosphate ⇌ (5R)-5-[(1R)-1-hydroxy-2-(phosphonatooxy)ethyl]-alpha-D-lyxopyranose  (cytosol)
   Genes: aori:SD37_16250

7. D-Glycero-Alpha-D-Manno-Heptose 1,7-Bisphosphate 7-Phosphohydrolase, EC 3.1.3.83
   (5R)-5-[(1R)-1-hydroxy-2-(phosphonatooxy)ethyl]-1-O-phosphonato-alpha-D-lyxopyranose + H2O ⇌ 1-O-phosphonato-D-glycero-alpha-D-manno-heptopyranose + Phosphate  (cytosol)
   Genes: nfa:NFA_23940

8. Udp-2,3-Bis(3-Hydroxytetradecanoyl)Glucosamine:2,3-Bis-(3-Hydroxytetradecanoyl)-Alpha-D-Glucosaminyl-1-Phosphate 2,3-Bis(3-Hydroxytetradecanoyl)-Glucosaminyltransferase, EC 2.4.1.182
   UDP-2,3-bis(3-hydroxytetradecanoyl)glucosamine + Lipid X ⇌ Lipid A disaccharide + UDP  (cytosol)
   Genes: bacc:BRDCF_p905

9. Lipid-A 4'-Kinase, EC 2.7.1.130
   Lipid A disaccharide + ATP ⇌ ADP + H+ + Lipid IV(A)  (cytosol)
   Genes: vei:Veis_4893

10. Cmp-3-Deoxy-D-Manno-Oct-2-Ulosonate:Lipid Iva 3-Deoxy-D-Manno-Oct-2-Ulosonate Transferase, EC 2.4.99.12
   CMP-KDO + Lipid IV(A) ⇌ KDO-lipid IV(A) + CMP + H+  (cytosol)
   Genes: hhl:Halha_2401

11. Cmp-3-Deoxy-D-Manno-Oct-2-Ulosonate:(Kdo)-Lipid Iva 3-Deoxy-D-Manno-Oct-2-Ulosonate Transferase, EC 2.4.99.13
   CMP-KDO + KDO-lipid IV(A) ⇌ kdo2-lipid iva + CMP + H+  (cytosol)
   Genes: hhl:Halha_2401

12. LAUROYLACYLTRAN-RXN, EC 2.3.1.-, 2.3.1.241
   kdo2-lipid iva + Dodecanoyl-ACP ⇌ Lauroyl-KDO2-lipid IV(A) + ACP  (cytosol)
   Genes: gme:Gmet_1688 or geo:Geob_1904

Subsystem: Lipopolysaccharide biosynthesis